Organism: Thermonema lapsum. Proteins placed by automatic annotation (unreviewed entries).

Member: triose-phosphate isomerase (EC 5.3.1.1). Genes: tpiA (FHS56_002175, A0A846MSS4)
  D-glyceraldehyde 3-phosphate = dihydroxyacetone phosphate [RHEA:18585]
Member: phosphoenolpyruvate carboxykinase (ATP) (EC 4.1.1.49). Genes: pckA (FHS56_000799, A0A846MP28)
  oxaloacetate + ATP = phosphoenolpyruvate + ADP + CO2 [RHEA:18617]
Member: pyruvate carboxylase (EC 6.4.1.1). Genes: FHS56_000766 (A0A846MPG6)
  hydrogencarbonate + pyruvate + ATP = oxaloacetate + ADP + phosphate + H(+) [RHEA:20844]

Pathway: gluconeogenesis (carbohydrate biosynthesis) in Thermonema lapsum.
